Pathway: Glycine, serine and threonine metabolism - Pantoea anthophila
KEGG pathway pano00260
Organism: Pantoea anthophila (Prokaryotes > Bacteria > Enterobacteria > Pantoea)
Genes are placed on KEGG's reference pathway by orthology. The organism may not use every step.
Only part of this genome's gene assignments is listed here.
Class: Metabolism > Amino acid metabolism

Serine is derived from 3-phospho-D-glycerate, an intermediate of glycolysis, and glycine is derived from serine. Threonine is an essential amino acid, which animals cannot synthesize. In bacteria and plants, threonine is derived from aspartate.

Threonine biosynthesis, aspartate => homoserine => threonine (module M00018, complete in this genome):
1) L-Aspartate => 4-Phospho-L-aspartate. ATP + L-Aspartate <=> ADP + 4-Phospho-L-aspartate (R00480, EC 2.7.2.4). Catalysed by aspartate kinase: lysC (OJ965_19635); bifunctional aspartokinase / homoserine dehydrogenase 1: thrA (OJ965_17995); bifunctional aspartokinase / homoserine dehydrogenase 2: OJ965_03415.
2) 4-Phospho-L-aspartate => L-Aspartate 4-semialdehyde. L-Aspartate 4-semialdehyde + Orthophosphate + NADP+ <=> 4-Phospho-L-aspartate + NADPH + H+ (R02291, EC 1.2.1.11). Catalysed by aspartate-semialdehyde dehydrogenase: asd (OJ965_04185).
3) L-Aspartate 4-semialdehyde <=> L-Homoserine. L-Homoserine + NAD+ <=> L-Aspartate 4-semialdehyde + NADH + H+ (R01773, EC 1.1.1.3). Catalysed by bifunctional aspartokinase / homoserine dehydrogenase 1: thrA; bifunctional aspartokinase / homoserine dehydrogenase 2: OJ965_03415. Alternatively: L-Homoserine + NADP+ <=> L-Aspartate 4-semialdehyde + NADPH + H+ (R01775, EC 1.1.1.3). Catalysed by bifunctional aspartokinase / homoserine dehydrogenase 1: thrA; bifunctional aspartokinase / homoserine dehydrogenase 2: OJ965_03415.
4) L-Homoserine => O-Phospho-L-homoserine. ATP + L-Homoserine <=> ADP + O-Phospho-L-homoserine (R01771, EC 2.7.1.39). Catalysed by homoserine kinase: thrB (OJ965_17990).
5) O-Phospho-L-homoserine => L-Threonine. O-Phospho-L-homoserine + H2O <=> L-Threonine + Orthophosphate (R01466, EC 4.2.3.1). Catalysed by threonine synthase: thrC (OJ965_17985).

Serine biosynthesis, glycerate-3P => serine (module M00020, complete in this genome):
1) 3-Phospho-D-glycerate <=> 3-Phosphonooxypyruvate. 3-Phospho-D-glycerate + NAD+ <=> 3-Phosphonooxypyruvate + NADH + H+ (R01513, EC 1.1.1.95). Catalysed by D-3-phosphoglycerate dehydrogenase / 2-oxoglutarate reductase: OJ965_02040, serA (OJ965_06180), OJ965_21020, OJ965_21055.
2) 3-Phosphonooxypyruvate <=> O-Phospho-L-serine. O-Phospho-L-serine + 2-Oxoglutarate <=> 3-Phosphonooxypyruvate + L-Glutamate (R04173, EC 2.6.1.52). Catalysed by phosphoserine aminotransferase: serC (OJ965_14695).
3) O-Phospho-L-serine => L-Serine. O-Phospho-L-serine + H2O <=> L-Serine + Orthophosphate (R00582, EC 3.1.3.3). Catalysed by phosphoserine phosphatase: serB (OJ965_18115).

Betaine biosynthesis, choline => betaine (module M00555, complete in this genome):
1) Choline => Betaine aldehyde. Choline + Acceptor <=> Betaine aldehyde + Reduced acceptor (R01025, EC 1.1.99.1). Catalysed by choline dehydrogenase: betA (OJ965_10525).
2) Betaine aldehyde => Betaine. Betaine aldehyde + NAD+ + H2O <=> Betaine + NADH + 2 H+ (R02565, EC 1.2.1.8). Catalysed by betaine-aldehyde dehydrogenase: betB (OJ965_10530). Alternatively: Betaine aldehyde + NADP+ + H2O <=> Betaine + NADPH + 2 H+ (R02566, EC 1.2.1.8). Catalysed by betaine-aldehyde dehydrogenase: betB.

Glycine cleavage system (module M00621, complete in this genome):
1) Glycine + Lipoylprotein <=> [Protein]-S8-aminomethyldihydrolipoyllysine + CO2 (R03425, EC 1.4.4.2). Catalysed by glycine cleavage system P protein (glycine dehydrogenase): gcvP (OJ965_06230).
2) [Protein]-S8-aminomethyldihydrolipoyllysine + Tetrahydrofolate <=> Dihydrolipoylprotein + 5,10-Methylenetetrahydrofolate + Ammonia (R04125, EC 2.1.2.10). Catalysed by glycine cleavage system T protein (aminomethyltransferase): gcvT (OJ965_06220).
3) Dihydrolipoylprotein => Lipoylprotein. Dihydrolipoylprotein + NAD+ <=> Lipoylprotein + NADH + H+ (R03815, EC 1.8.1.4). Catalysed by dihydrolipoyl dehydrogenase: lpdA (OJ965_17585).
4) From the substrate of step 2: Glycine + Tetrahydrofolate => Ammonia + 5,10-Methylenetetrahydrofolate. Glycine + Tetrahydrofolate + NAD+ <=> 5,10-Methylenetetrahydrofolate + Ammonia + CO2 + NADH + H+ (R01221, EC 1.4.1.27). Catalysed by glycine cleavage system P protein (glycine dehydrogenase): gcvP; dihydrolipoyl dehydrogenase: lpdA; glycine cleavage system T protein (aminomethyltransferase): gcvT; glycine cleavage system H protein: gcvH (OJ965_06225).

Further reactions:
L-Aspartate 4-semialdehyde => L-2,4-Diaminobutanoate. L-Glutamate + L-Aspartate 4-semialdehyde <=> 2-Oxoglutarate + L-2,4-Diaminobutanoate (R06977, EC 2.6.1.76). Catalysed by diaminobutyrate-2-oxoglutarate transaminase: OJ965_01580.
Glycine <=> L-Serine. 5,10-Methylenetetrahydrofolate + Glycine + H2O <=> Tetrahydrofolate + L-Serine (R00945, EC 2.1.2.1). Catalysed by glycine hydroxymethyltransferase: OJ965_07300.
L-Serine => Pyruvate. L-Serine <=> Pyruvate + Ammonia (R00220, EC 4.3.1.17, 4.3.1.19). Catalysed by L-serine dehydratase: OJ965_10660; threonine dehydratase: ilvA (OJ965_03570); L-serine/L-threonine ammonia-lyase: OJ965_12035.
L-2,4-Diaminobutanoate => 1,3-Diaminopropane. L-2,4-Diaminobutanoate <=> 1,3-Diaminopropane + CO2 (R07650, EC 4.1.1.86). Catalysed by L-2,4-diaminobutyrate decarboxylase: OJ965_01155, OJ965_01585.
L-Threonine <=> Glycine. L-Threonine <=> Glycine + Acetaldehyde (R00751, EC 4.1.2.48). Catalysed by threonine aldolase: ltaE (OJ965_14810).
Glycine <=> L-2-Amino-3-oxobutanoic acid. Acetyl-CoA + Glycine <=> CoA + L-2-Amino-3-oxobutanoic acid (R00371, EC 2.3.1.29). Catalysed by glycine C-acetyltransferase: OJ965_03210.
Glycine <=> L-Allothreonine. L-Allothreonine <=> Glycine + Acetaldehyde (R06171, EC 4.1.2.48). Catalysed by threonine aldolase: ltaE.
L-Allothreonine => L-2-Amino-3-oxobutanoic acid. L-Allothreonine + NADP+ <=> L-2-Amino-3-oxobutanoic acid + NADPH + H+ (R10851, EC 1.1.1.381). Catalysed by 3-hydroxy acid dehydrogenase / malonic semialdehyde reductase: ydfG (OJ965_11675).
L-Threonine => 2-Oxobutanoate. L-Threonine <=> 2-Oxobutanoate + Ammonia (R00996, EC 4.3.1.19). Catalysed by threonine dehydratase: ilvA; L-serine/L-threonine ammonia-lyase: OJ965_12035.
L-Threonine => L-2-Amino-3-oxobutanoic acid. L-Threonine + NAD+ <=> L-2-Amino-3-oxobutanoic acid + NADH + H+ (R01465, EC 1.1.1.103). Catalysed by threonine 3-dehydrogenase: tdh (OJ965_03215).
L-Serine <=> D-Serine (R00589, EC 5.1.1.10). Catalysed by amino-acid racemase: OJ965_00250, OJ965_00900.
L-Serine => Phosphatidylserine. CDP-diacylglycerol + L-Serine <=> CMP + Phosphatidylserine (R01800, EC 2.7.8.8). Catalysed by CDP-diacylglycerol---serine O-phosphatidyltransferase: pssA (OJ965_06905).
L-Serine => L-Tryptophan. L-Serine + Indoleglycerol phosphate <=> L-Tryptophan + D-Glyceraldehyde 3-phosphate + H2O (R02722, EC 4.2.1.20). Catalysed by tryptophan synthase alpha chain: trpA (OJ965_11040); tryptophan synthase beta chain: trpB (OJ965_11045).
D-Glycerate <=> Hydroxypyruvate. D-Glycerate + NAD+ <=> Hydroxypyruvate + NADH + H+ (R01388, EC 1.1.1.29, 1.1.1.81). Catalysed by glycerate dehydrogenase: OJ965_01880; glyoxylate/hydroxypyruvate/2-ketogluconate reductase: ghrB (OJ965_02630); glyoxylate/hydroxypyruvate reductase: OJ965_09500, ghrA (OJ965_13585).
D-Glycerate <=> Hydroxypyruvate. D-Glycerate + NADP+ <=> Hydroxypyruvate + NADPH + H+ (R01392, EC 1.1.1.79, 1.1.1.81). Catalysed by glyoxylate/hydroxypyruvate/2-ketogluconate reductase: ghrB; glyoxylate/hydroxypyruvate reductase: OJ965_09500, ghrA.
D-Glycerate => 2-Phospho-D-glycerate. D-Glycerate + ATP <=> 2-Phospho-D-glycerate + ADP (R08572, EC 2.7.1.165). Catalysed by glycerate 2-kinase: OJ965_06535.
2-Phospho-D-glycerate <=> 3-Phospho-D-glycerate (R01518, EC 5.4.2.11). Catalysed by 2,3-bisphosphoglycerate-dependent phosphoglycerate mutase: OJ965_00790, OJ965_02375, gpmA (OJ965_15475); 2,3-bisphosphoglycerate-dependent phosphoglycerate mutase: gpmB (OJ965_18025).

Modules complete in this genome:
Serine biosynthesis, glycerate-3P => serine (M00020)
Threonine biosynthesis, aspartate => homoserine => threonine (M00018)
Betaine biosynthesis, choline => betaine (M00555)
Glycine cleavage system (M00621)
